MapMan bin: Vesicle trafficking > post-Golgi trafficking > clathrin coated vesicle (CCV) machinery > AP-4 vacuole cargo adaptor complex > large subunit epsilon (AP4E)
Species: Cucumis sativus L.
Database: MapMan bin assignment (PLAZA 5.0)
Identifier: 22.3.1.5.1
Parent bin: Vesicle trafficking > post-Golgi trafficking > clathrin coated vesicle (CCV) machinery > AP-4 vacuole cargo adaptor complex

Genes assigned to this bin (2):
- CsaV3_4G014930
- CsaV3_UNG237520
